Pyruvate fermentation to lactate in Frisingicoccus caecimuris

Class: Fermentation. Proteins placed by automatic annotation (unreviewed entries).

Sub-pathway: (S)-lactate from pyruvate
Step 1 of 1: L-lactate dehydrogenase (EC 1.1.1.27). Genes: ldh (EV212_11314, A0A4R2L919)
  (S)-lactate + NAD(+) = pyruvate + NADH + H(+) [RHEA:23444]
